A KEGG organism pathway
Organism: Natrinema longum (Prokaryotes > Archaea > Methanobacteriota > Natrinema)
The steps and any description are KEGG's general ones. This genome's genes are matched to them by orthology.

Genes
- eno (J0X27_14620): phosphopyruvate hydratase [K01689; EC 4.2.1.11]
- J0X27_13780: VacB/RNase II family 3'-5' exoribonuclease [K12573; EC 3.1.13.1]
- J0X27_07505: ribonuclease J [K12574; EC 3.1.-.-]
- J0X27_14680: ribonuclease J [K12574; EC 3.1.-.-]
- dnaK (J0X27_01050): molecular chaperone DnaK [K04043]
- J0X27_06860: thermosome subunit [K04077; EC 5.6.1.7]
- J0X27_07330: thermosome subunit [K04077; EC 5.6.1.7]
- J0X27_10245: TCP-1/cpn60 chaperonin family protein [K04077; EC 5.6.1.7]
- ppk1 (J0X27_01740): polyphosphate kinase 1 [K00937; EC 2.7.4.1]

Name of this pathway: RNA degradation - Natrinema longum
KEGG pathway hlo03018
Class: Genetic Information Processing > Folding, sorting and degradation

The correct processing, quality control and turnover of cellular RNA molecules are critical to many aspects in the expression of genetic information. In eukaryotes, two major pathways of mRNA decay exist and both pathways are initiated by poly(A) shortening of the mRNA. In the 5' to 3' pathway, this is followed by decapping which then permits the 5' to 3' exonucleolytic degradation of transcripts. In the 3' to 5' pathway, the exosome, a large multisubunit complex, plays a key role. The exosome exists in archaeal cells, too. In bacteria, endoribonuclease E, a key enzyme involved in RNA decay and processing, organizes a protein complex called degradosome. RNase E or R interacts with the phosphate-dependent exoribonuclease polynucleotide phosphorylase, DEAD-box helicases, and additional factors in the RNA-degrading complex.
